Organism: Collybiopsis confluens. Proteins placed by automatic annotation (unreviewed entries).

Sub-pathway: (S)-allantoin from urate
Step 1 of 3: factor independent urate hydroxylase (EC 1.7.3.3). Genes: D9757_009764 (A0A8H5LXN6)
  urate + O2 + H2O = 5-hydroxyisourate + H2O2 [RHEA:21368]

Pathway: urate degradation (purine metabolism) in Collybiopsis confluens.
